Cholinergic synapse - Equus asinus (ass)
KEGG pathway eai04725
Organism: Equus asinus (ass) (Eukaryotes > Animals > Mammals > Perissodactyla)
Genes are placed on KEGG's reference pathway by orthology. The organism may not use every step.
Class: Organismal Systems > Nervous system

Acetylcholine (ACh) is a neurotransmitter widely distributed in the central (and also peripheral, autonomic and enteric) nervous system (CNS). In the CNS, ACh facilitates many functions, such as learning, memory, attention and motor control. When released in the synaptic cleft, ACh binds to two distinct types of receptors: Ionotropic nicotinic acetylcholine receptors (nAChR) and metabotropic muscarinic acetylcholine receptors (mAChRs). The activation of nAChR by ACh leads to the rapid influx of Na+ and Ca2+ and subsequent cellular depolarization. Activation of mAChRs is relatively slow (milliseconds to seconds) and, depending on the subtypes present (M1-M5), they directly alter cellular homeostasis of phospholipase C, inositol trisphosphate, cAMP, and free calcium. In the cleft, ACh may also be hydrolyzed by acetylcholinesterase (AChE) into choline and acetate. The choline derived from ACh hydrolysis is recovered by a presynaptic high-affinity choline transporter (CHT).

Interactions and regulation (reference wiring, genes placed by orthology)
Calcium cation activates PRKCA/PRKCB/PRKCG.
Acetylcholine activates CHRM2, CHRM4, LOC106834056, CHRM1/CHRM3/CHRM5, CHRM5, CHRM3, CHRM1 and CHRNA4 group (CHRNA4, CHRNB2, CHRNA3, CHRNB4, CHRNA6, LOC106834056).
CHRM2 activates GNAI3 group (GNAI3, GNAI2, GNAI1, GNAO1, GNB1, GNB2, GNB3, GNB4, GNB5, GNG2, GNG3, GNG4, GNG5, GNG7, GNG8, GNG10, GNG11, GNG12, GNG14, GNG13, GNGT1, GNGT2).
GNAI3 group inhibits CACNA1A/CACNA1B.
CHRM4 activates GNAI3 group.
CHRM1 activates GNAQ/GNA11.
GNAQ/GNA11 activates PLCB4 group (PLCB4, PLCB1, PLCB3, PLCB2).
PLCB4 group activates D-myo-Inositol 1,4,5-trisphosphate and Diacylglycerol.
Diacylglycerol activates PRKCA/PRKCB/PRKCG.
D-myo-Inositol 1,4,5-trisphosphate activates ITPR1/ITPR2/ITPR3.
CHRM3 activates GNAQ/GNA11.
CHRM5 activates GNAQ/GNA11.
GNAI3 group activates KCNJ3/KCNJ6 and PIK3CG/PIK3R6/PIK3R5.
GNAI3 group inhibits ADCY1 group (ADCY1, ADCY2, ADCY3, ADCY4, ADCY5, ADCY6, ADCY7, ADCY8, ADCY9).
PIK3CG/PIK3R6/PIK3R5 indirectly activates HRAS group (HRAS, KRAS, NRAS, 106829397 [KRAS]).
HRAS group indirectly activates MAP2K1.
MAP2K1 activates MAPK3/MAPK1 by phosphorylation.
MAPK3/MAPK1 activates FOS.
ADCY1 group activates 3',5'-Cyclic AMP.
3',5'-Cyclic AMP activates PRKACB/PRKACA.
PRKACB/PRKACA activates Sodium cation/Calcium cation.
PRKACB/PRKACA activates ADCY1 group.
PRKACB/PRKACA indirectly activates MAPK3/MAPK1.
Sodium cation/Calcium cation activates CAMK2B group (CAMK2B, CAMK2A, CAMK2D, CAMK2G, CAMK4) and FYN.
FYN activates PIK3CA group (PIK3CA, PIK3CD, PIK3CB, PIK3R3, PIK3R2, PIK3R1).
PIK3CA group activates AKT3/AKT1/AKT2 by phosphorylation.
AKT3/AKT1/AKT2 activates BCL2.
CAMK2B group indirectly activates MAPK3/MAPK1.
MAPK3/MAPK1 indirectly activates CREB1 group (CREB1, ATF4, CREB3L2, CREB3L3, CREB3L1, CREB3L4, CREB3, CREB5).
CHRNA4 group activates JAK2.
JAK2 activates PIK3CA group.

Genes
CHAT (106824271): LOW QUALITY PROTEIN: choline O-acetyltransferase [K00623; EC 2.3.1.6]
PIK3CA (106829313): phosphatidylinositol 4,5-bisphosphate 3-kinase catalytic subunit alpha isoform isoform X1 [K00922; EC 2.7.1.153]
PIK3CD (106836695): phosphatidylinositol 4,5-bisphosphate 3-kinase catalytic subunit delta isoform isoform X1 [K00922; EC 2.7.1.153]
PIK3CB (106838100): phosphatidylinositol 4,5-bisphosphate 3-kinase catalytic subunit beta isoform [K00922; EC 2.7.1.153]
ACHE (106839303): acetylcholinesterase isoform X1 [K01049; EC 3.1.1.7]
BCL2 (106832883): apoptosis regulator Bcl-2 [K02161]
PIK3R3 (106822593): phosphoinositide-3-kinase regulatory subunit alpha/beta/delta [K02649]
PIK3R2 (106824993): LOW QUALITY PROTEIN: phosphatidylinositol 3-kinase regulatory subunit beta [K02649]
PIK3R1 (106840141): phosphatidylinositol 3-kinase regulatory subunit alpha isoform X2 [K02649]
PRKCA (106835567): protein kinase C alpha type isoform X1 [K02677; EC 2.7.11.13]
HRAS (106824973): GTPase HRas isoform X1 [K02833]
CHRM1 (106822085): muscarinic acetylcholine receptor M1 [K04129]
CHRM2 (106829990): muscarinic acetylcholine receptor M2 isoform X2 [K04130]
CHRM3 (106827064): muscarinic acetylcholine receptor M3 isoform X1 [K04131]
CHRM4 (106843991): muscarinic acetylcholine receptor M4 [K04132]
CHRM5 (106835210): muscarinic acetylcholine receptor M5 [K04133]
CACNA1A (106844288): LOW QUALITY PROTEIN: voltage-dependent P/Q-type calcium channel subunit alpha-1A [K04344]
PRKACB (106824036): cAMP-dependent protein kinase catalytic subunit beta isoform X1 [K04345; EC 2.7.11.11]
PRKACA (106844316): cAMP-dependent protein kinase catalytic subunit alpha isoform X1 [K04345; EC 2.7.11.11]
GNG12 (106825068): guanine nucleotide-binding protein G(I)/G(S)/G(O) subunit gamma-12 [K04347]
GNG14 (106826929): putative guanine nucleotide-binding protein G(I)/G(S)/G(O) subunit gamma-14 isoform X1 [K04347]
MAP2K1 (106840602): dual specificity mitogen-activated protein kinase kinase 1 isoform X1 [K04368; EC 2.7.12.2]
MAPK3 (106845632): mitogen-activated protein kinase 3 [K04371; EC 2.7.11.24]
MAPK1 (106848262): mitogen-activated protein kinase 1 [K04371; EC 2.7.11.24]
ATF4 (106842437): cyclic AMP-dependent transcription factor ATF-4 [K04374]
FOS (106827712): proto-oncogene c-Fos [K04379]
JAK2 (106843620): tyrosine-protein kinase JAK2 isoform X1 [K04447; EC 2.7.10.2]
AKT3 (106835457): RAC-gamma serine/threonine-protein kinase isoform X1 [K04456; EC 2.7.11.1]
AKT1 (106839597): RAC-alpha serine/threonine-protein kinase [K04456; EC 2.7.11.1]
AKT2 (106843289): RAC-beta serine/threonine-protein kinase [K04456; EC 2.7.11.1]
CAMK2B (106822866): calcium/calmodulin-dependent protein kinase type II subunit beta isoform X1 [K04515; EC 2.7.11.17]
CAMK2A (106838495): calcium/calmodulin-dependent protein kinase type II subunit alpha isoform X1 [K04515; EC 2.7.11.17]
CAMK2D (106843233): calcium/calmodulin-dependent protein kinase type II subunit delta isoform X1 [K04515; EC 2.7.11.17]
CAMK2G (106843543): calcium/calmodulin-dependent protein kinase type II subunit gamma isoform X1 [K04515; EC 2.7.11.17]
GNAO1 (106822188): guanine nucleotide-binding protein G(o) subunit alpha isoform X1 [K04534]
GNB1 (106845218): guanine nucleotide-binding protein G(I)/G(S)/G(T) subunit beta-1 [K04536]
GNB2 (106839312): guanine nucleotide-binding protein G(I)/G(S)/G(T) subunit beta-2 [K04537]
GNB4 (106829312): guanine nucleotide-binding protein subunit beta-4 [K04538]
GNB5 (106837154): guanine nucleotide-binding protein subunit beta-5 [K04539]
GNG3 (106826827): guanine nucleotide-binding protein G(I)/G(S)/G(O) subunit gamma-3 [K04540]
GNG4 (106834701): guanine nucleotide-binding protein G(I)/G(S)/G(O) subunit gamma-4 [K04541]
GNG5 (106824013): guanine nucleotide-binding protein G(I)/G(S)/G(O) subunit gamma-5 [K04542]
GNG7 (106834157): guanine nucleotide-binding protein G(I)/G(S)/G(O) subunit gamma-7 [K04543]
GNG8 (123281285): guanine nucleotide-binding protein G(I)/G(S)/G(O) subunit gamma-8 [K04544]
GNG10 (106826868): guanine nucleotide-binding protein G(I)/G(S)/G(O) subunit gamma-10 [K04545]
GNG11 (106838935): guanine nucleotide-binding protein G(I)/G(S)/G(O) subunit gamma-11 [K04546]
GNG13 (106836191): guanine nucleotide-binding protein G(I)/G(S)/G(O) subunit gamma-13 isoform X2 [K04547]
GNGT1 (106838940): guanine nucleotide-binding protein G(T) subunit gamma-T1 [K04548]
GNGT2 (106826447): guanine nucleotide-binding protein G(I)/G(S)/G(O) subunit gamma-T2 isoform X2 [K04549]
GNAI3 (106827362): guanine nucleotide-binding protein G(i) subunit alpha-3 [K04630]
GNAI2 (106830727): guanine nucleotide-binding protein G(i) subunit alpha-2 isoform X2 [K04630]
GNAI1 (106833450): guanine nucleotide-binding protein G(i) subunit alpha-1 isoform X1 [K04630]
GNAQ (106825688): guanine nucleotide-binding protein G(q) subunit alpha [K04634]
GNA11 (106832309): guanine nucleotide-binding protein subunit alpha-11 [K04635]
CHRNA3 (106840833): neuronal acetylcholine receptor subunit alpha-3 isoform X1 [K04805]
CHRNA4 (106836321): neuronal acetylcholine receptor subunit alpha-4 [K04806]
CHRNA6 (106828966): nicotinic acetylcholine receptor alpha-6 [K04808]
LOC106834056 (106834056): nicotinic acetylcholine receptor alpha-7 [K04809]
CHRNB2 (106828525): neuronal acetylcholine receptor subunit beta-2 isoform X1 [K04813]
CHRNB4 (106840836): neuronal acetylcholine receptor subunit beta-4 isoform X1 [K04815]
CACNA1B (106822757): voltage-dependent N-type calcium channel subunit alpha-1B isoform X1 [K04849]
CACNA1C (106839455): voltage-dependent L-type calcium channel subunit alpha-1C isoform X1 [K04850]
CACNA1D (106822066): voltage-dependent L-type calcium channel subunit alpha-1D isoform X8 [K04851]
CACNA1F (106826963): voltage-dependent L-type calcium channel subunit alpha-1F isoform X1 [K04853]
CACNA1S (106823553): voltage-dependent L-type calcium channel subunit alpha-1S isoform X3 [K04857]
KCNQ1 (106830513): potassium voltage-gated channel KQT-like subfamily member 1 [K04926]
KCNQ2 (106836319): potassium voltage-gated channel KQT-like subfamily member 2 [K04927]
KCNQ3 (106824799): potassium voltage-gated channel KQT-like subfamily member 3 [K04928]
KCNQ4 (106847769): potassium voltage-gated channel KQT-like subfamily member 4 [K04929]
KCNQ5 (106826084): potassium voltage-gated channel KQT-like subfamily member 5 [K04930]
ITPR1 (106848450): inositol 1,4,5-trisphosphate receptor type 1 isoform X1 [K04958]
ITPR2 (106834887): inositol 1,4,5-trisphosphate receptor type 2 [K04959]
ITPR3 (106834634): inositol 1,4,5-trisphosphate receptor type 3 isoform X1 [K04960]
KCNJ2 (106830237): potassium inwardly-rectifying channel subfamily J member 2 [K04996]
KCNJ3 (106824778): G protein-activated inward rectifier potassium channel 1 isoform X1 [K04997]
KCNJ6 (106844532): G protein-activated inward rectifier potassium channel 2 [K05000]
KCNJ12 (106825519): potassium inwardly-rectifying channel subfamily J member 12/18 [K05005]
KCNJ14 (106838244): potassium inwardly-rectifying channel subfamily J member 14 [K05007]
FYN (106847048): tyrosine-protein kinase Fyn isoform X1 [K05703; EC 2.7.10.2]
PLCB4 (106823182): 1-phosphatidylinositol 4,5-bisphosphate phosphodiesterase beta-4 [K05858; EC 3.1.4.11]
PLCB1 (106823191): 1-phosphatidylinositol 4,5-bisphosphate phosphodiesterase beta-1 isoform X1 [K05858; EC 3.1.4.11]
PLCB3 (106833627): LOW QUALITY PROTEIN: 1-phosphatidylinositol 4,5-bisphosphate phosphodiesterase beta-3 [K05858; EC 3.1.4.11]
PLCB2 (106835172): 1-phosphatidylinositol 4,5-bisphosphate phosphodiesterase beta-2 isoform X1 [K05858; EC 3.1.4.11]
CAMK4 (106832342): calcium/calmodulin-dependent protein kinase type IV isoform X1 [K05869; EC 2.7.11.17]
CREB1 (106828159): cyclic AMP-responsive element-binding protein 1 isoform X1 [K05870]
GNB3 (106847320): guanine nucleotide-binding protein G(I)/G(S)/G(T) subunit beta-3 isoform X1 [K07825]
GNG2 (106839490): guanine nucleotide-binding protein G(I)/G(S)/G(O) subunit gamma-2 isoform X2 [K07826]
KRAS (106825548): GTPase KRas isoform X2 [K07827]
106829397: GTPase KRas [K07827]
NRAS (106835678): GTPase NRas [K07828]
ADCY1 (106822932): adenylate cyclase type 1 isoform X1 [K08041; EC 4.6.1.1]
ADCY2 (106823001): adenylate cyclase type 2 isoform X1 [K08042; EC 4.6.1.1]
ADCY3 (106841140): adenylate cyclase type 3 isoform X1 [K08043; EC 4.6.1.1]
ADCY4 (106848607): adenylate cyclase type 4 isoform X1 [K08044; EC 4.6.1.1]
ADCY5 (106823728): LOW QUALITY PROTEIN: adenylate cyclase type 5 [K08045; EC 4.6.1.1]
ADCY6 (106836825): adenylate cyclase type 6 isoform X1 [K08046; EC 4.6.1.1]
ADCY7 (106824126): adenylate cyclase type 7 isoform X1 [K08047; EC 4.6.1.1]
ADCY8 (106824833): adenylate cyclase type 8 isoform X1 [K08048; EC 4.6.1.1]
ADCY9 (106826021): adenylate cyclase type 9 [K08049; EC 4.6.1.1]
CREB5 (106831046): cyclic AMP-responsive element-binding protein 5 isoform X1 [K09047]
CREB3L2 (106829982): cyclic AMP-responsive element-binding protein 3-like protein 2 isoform X1 [K09048]
CREB3L3 (106832323): LOW QUALITY PROTEIN: cyclic AMP-responsive element-binding protein 3-like protein 3 [K09048]
CREB3L1 (106843990): cyclic AMP-responsive element-binding protein 3-like protein 1 [K09048]
CREB3L4 (106846249): cyclic AMP-responsive element-binding protein 3-like protein 4 isoform X2 [K09048]
CREB3 (106846981): LOW QUALITY PROTEIN: cyclic AMP-responsive element-binding protein 3 [K09048]
SLC5A7 (106829396): solute carrier family 5 (high affinity choline transporter), member 7 [K14387]
SLC18A3 (106824263): vesicular acetylcholine transporter [K14636]
PRKCB (106823831): protein kinase C beta type isoform X1 [K19662; EC 2.7.11.13]
PRKCG (106840859): protein kinase C gamma type [K19663; EC 2.7.11.13]
PIK3CG (106825232): phosphatidylinositol 4,5-bisphosphate 3-kinase catalytic subunit gamma isoform [K21289; EC 2.7.1.153]
PIK3R6 (106845727): phosphoinositide 3-kinase regulatory subunit 6 isoform X1 [K21290]
PIK3R5 (106845751): phosphoinositide 3-kinase regulatory subunit 5 [K21290]
